Folate Metabolism in Caldicellulosiruptor saccharolyticus DSM 8903
Subsystem of EMBL GEMs Caldicellulosiruptor saccharolyticus DSM 8903, a genome-scale metabolic model of Caldicellulosiruptor saccharolyticus DSM 8903. It holds 9 reactions and 6 genes.
The model file names no subsystems; reactions are grouped by the subsystem or pathway that their identifiers have in BiGG, VMH, KEGG or MetaCyc, so a group may be only a fragment of its pathway.

reaction | equation | compartment | EC | gene rule | PMID
Alkaline phosphatase  Dihydroneopterin | 2-Amino-4-hydroxy-6-(erythro-1,2,3-trihydroxypropyl)dihydropteridine triphosphate + 3 H2O → Dihydroneopterin + 2 H+ + 3 Phosphate | cytosol | 3.1.3.1 | WP_011918249.1 | -
Formate-tetrahydrofolate ligase | ATP + Formate + 5,6,7,8-Tetrahydrofolate → 10-Formyltetrahydrofolate + ADP + Phosphate | cytosol | 6.3.4.3 | WP_011916763.1 or WP_041722587.1 | -
Methenyltetrahydrofolate cyclohydrolase | H2O + 5,10-Methenyltetrahydrofolate ⇌ 10-Formyltetrahydrofolate + H+ | cytosol | 3.5.4.9 | WP_011916763.1 or WP_041722587.1 | -
Glycolaldehyde dehydrogenase | Glycolaldehyde + H2O + NAD+ → Glycolate + 2 H+ + NADH | cytosol | 1.2.1.21 | - | -
2-amino-4-hydroxy-6-hydroxymethyldihydropteridine diphosphokinase | ATP + 2 Amino 4 hydroxy 6 hydroxymethyl 7 8 dihydropteridine → AMP + H+ + 2 Amino 4 hydroxy 6 hydroxymethyl 7 8 dihydropteridine diphosphate | cytosol | - | WP_011915727.1 | -
Dihydropteroate synthase | 4-Aminobenzoate + 2 Amino 4 hydroxy 6 hydroxymethyl 7 8 dihydropteridine diphosphate → Dihydropteroate + Diphosphate | cytosol | 2.5.1.15 | WP_011915725.1 | -
Methylenetetrahydrofolate dehydrogenase (NADP) | 5,10-Methylenetetrahydrofolate + NADP+ ⇌ 5,10-Methenyltetrahydrofolate + NADPH | cytosol | 1.5.1.5 | WP_041722587.1 | -
Methylenetetrahydrofolate dehydrogenase  NAD | 5,10-Methylenetetrahydrofolate + NAD+ → 5,10-Methenyltetrahydrofolate + NADH | cytosol | 1.5.1.15 | WP_041722587.1 | -
5 10 methylenetetrahydrofolatereductase  NADPH | 2 H+ + 5,10-Methylenetetrahydrofolate + NADPH → 5-Methyltetrahydrofolate + NADP+ | cytosol | 1.5.1.20 | WP_011916709.1 | -

Genes: WP_011918249.1, WP_011915725.1, WP_011916763.1, WP_041722587.1, WP_011915727.1, WP_011916709.1